NAD(+) biosynthesis in Paenibacillus sacheonensis

Class: Cofactor biosynthesis. Proteins placed by automatic annotation (unreviewed entries).

Sub-pathway: iminoaspartate from L-aspartate (oxidase route)
Step 1 of 1: L-aspartate oxidase (EC 1.4.3.16). Genes: nadB (GT003_31600, A0A7X4YVV9)
  L-aspartate + O2 = iminosuccinate + H2O2 [RHEA:25876]

Sub-pathway: nicotinate D-ribonucleotide from nicotinate
Step 1 of 1: nicotinate phosphoribosyltransferase (EC 6.3.4.21). Genes: GT003_25740 (A0A7X4YTR5)
  5-phospho-alpha-D-ribose 1-diphosphate + nicotinate + ATP + H2O = nicotinate beta-D-ribonucleotide + ADP + phosphate + diphosphate [RHEA:36163]

Sub-pathway: quinolinate from iminoaspartate
Step 1 of 1: quinolinate synthase (EC 2.5.1.72). Genes: nadA (GT003_31605, A0A7X4YXP7)
  iminosuccinate + dihydroxyacetone phosphate = quinolinate + phosphate + 2 H2O + H(+) [RHEA:25888]

Sub-pathway: nicotinate D-ribonucleotide from quinolinate
Step 1 of 1: nicotinate-nucleotide diphosphorylase (carboxylating) (EC 2.4.2.19). Genes: nadC (GT003_31595, A0A7X4YVU0)
  nicotinate beta-D-ribonucleotide + CO2 + diphosphate = quinolinate + 5-phospho-alpha-D-ribose 1-diphosphate + 2 H(+) [RHEA:12733]

Sub-pathway: deamido-NAD(+) from nicotinate D-ribonucleotide
Step 1 of 1: nicotinate-nucleotide adenylyltransferase (EC 2.7.7.18). Genes: nadD (GT003_10865, A0A7X4YN93)
  nicotinate beta-D-ribonucleotide + ATP + H(+) = deamido-NAD(+) + diphosphate [RHEA:22860]

Sub-pathway: NAD(+) from deamido-NAD(+) (ammonia route)
Step 1 of 1: NAD(+) synthase (EC 6.3.1.5). Genes: nadE (GT003_23670, A0A7X4YT03)
  deamido-NAD(+) + NH4(+) + ATP = AMP + diphosphate + NAD(+) + H(+) [RHEA:21188]
